Organism: Cicer arietinum. Proteins placed by automatic annotation (unreviewed entries).

Member: aldose 1-epimerase (EC 5.1.3.3). Genes: LOC101489028 (A0A1S2XJG9), LOC101514398 (A0A1S2YRH4), LOC101493281 (A0A1S2Z0A6)
  alpha-D-glucose = beta-D-glucose [RHEA:10264]
Member: hexokinase (EC 2.7.1.1). Genes: LOC101513398 (A0A1S2YE53)
  a D-hexose + ATP = a D-hexose 6-phosphate + ADP + H(+) [RHEA:22740]
  D-fructose + ATP = D-fructose 6-phosphate + ADP + H(+) [RHEA:16125]
Other members. Genes: LOC101494379 (A0A1S2Y4Q7), LOC101494846 (A0A1S2YSH6), LOC101489792 (A0A1S2YUW5), LOC101500811 (A0A1S2YXH2), LOC101489163 (A0A1S2Z0Z2)

Pathway: hexose metabolism (carbohydrate metabolism) in Cicer arietinum.
